7,8-dihydroneopterin triphosphate biosynthesis in Helicobacter heilmannii

Class: Cofactor biosynthesis. Proteins placed by automatic annotation (unreviewed entries).

Sub-pathway: 7,8-dihydroneopterin triphosphate from GTP
Step 1 of 1: GTP cyclohydrolase I (EC 3.5.4.16). Genes: folE (HHE01_13880, A0A0K2Y6I3)
  GTP + H2O = 7,8-dihydroneopterin 3'-triphosphate + formate + H(+) [RHEA:17473]
